NAD(+) biosynthesis in Clostridium novyi NT

Class: Cofactor biosynthesis. Proteins placed by automatic annotation (unreviewed entries).

Sub-pathway: NAD(+) from deamido-NAD(+) (L-Gln route)
Step 1 of 1: NAD(+) synthase (glutamine-hydrolyzing) (EC 6.3.5.1). Genes: nadE (NT01CX_0103, A0Q1W0)
  deamido-NAD(+) + L-glutamine + ATP + H2O = L-glutamate + AMP + diphosphate + NAD(+) + H(+) [RHEA:24384]

Sub-pathway: iminoaspartate from L-aspartate (oxidase route)
Step 1 of 1: L-aspartate oxidase (EC 1.4.3.16). Genes: NT01CX_0089 (A0Q1U6)
  L-aspartate + O2 = iminosuccinate + H2O2 [RHEA:25876]

Sub-pathway: nicotinate D-ribonucleotide from nicotinate
Step 1 of 1: nicotinate phosphoribosyltransferase (EC 6.3.4.21). Genes: NT01CX_1626 (A0PZA5)
  5-phospho-alpha-D-ribose 1-diphosphate + nicotinate + ATP + H2O = nicotinate beta-D-ribonucleotide + ADP + phosphate + diphosphate [RHEA:36163]

Sub-pathway: nicotinate D-ribonucleotide from quinolinate
Step 1 of 1: nicotinate-nucleotide diphosphorylase (carboxylating) (EC 2.4.2.19). Genes: nadC (NT01CX_0088, A0Q1U5)
  nicotinate beta-D-ribonucleotide + CO2 + diphosphate = quinolinate + 5-phospho-alpha-D-ribose 1-diphosphate + 2 H(+) [RHEA:12733]
